Solyc03g122030.1 targets
Solanum lycopersicum, PlantRegMap

Method: promoter motif matches that lie in conserved elements or pass the FunTFBS conservation filter

Targets with a functional binding site (FunTFBS) (129):
Solyc08g082730.2, Solyc03g059030.2, Solyc05g023990.1, Solyc09g090340.1, Solyc12g099100.1, Solyc10g006210.1, Solyc03g044910.1, ERF-F6, Solyc01g097730.2, Solyc08g006610.2, Solyc10g080660.1, adc1, Solyc00g009090.2, Solyc09g082980.2, Solyc01g006780.2, Solyc03g117030.1, Solyc08g005230.2, Solyc10g084210.1, Solyc09g065760.2, Solyc03g083170.2, Solyc10g084820.1, Solyc10g076250.1, Solyc04g074760.2, Solyc11g011480.1, Solyc05g023690.1,
Solyc12g015730.1, Solyc11g028020.1, Solyc09g008820.2, Solyc04g079420.2, Solyc04g072170.1, Solyc08g076390.2, TFT1, Solyc08g077040.2, Solyc12g094480.1, Solyc01g007900.2, Solyc08g079550.1, Solyc10g051310.1, MET1, Solyc06g036430.2, Solyc12g009090.1, Solyc04g071630.2, Solyc12g007060.1, Solyc09g007040.1, Solyc06g076900.2, Solyc12g006810.1, Solyc10g084080.1, Solyc06g071630.1, Solyc03g122030.1, Solyc07g065540.1, Solyc09g072970.2,
Solyc08g014030.1, Solyc08g068050.2, Solyc06g054470.1, Solyc01g088670.1, Solyc06g005680.2, Solyc11g008850.1, Solyc07g006020.2, Solyc11g044870.1, Solyc11g013180.1, Solyc02g092390.2, Solyc12g098700.1, Solyc07g054810.1, Solyc12g014570.1, Solyc01g079680.2, Solyc01g006790.2, Solyc07g006580.2, Solyc07g055280.2, Solyc08g044230.1, Solyc01g006140.2, MAPKKKe, Solyc12g087790.1, Solyc06g069520.2, Solyc11g008360.1, Solyc12g088360.1, Solyc06g005990.2,
Solyc11g006320.1, Solyc06g008580.2, Solyc10g083920.1, Solyc06g073130.2, Solyc03g007970.1, Solyc01g086910.2, Solyc02g080510.1, Solyc06g034390.1, Solyc03g118660.2, Solyc12g006480.1, Solyc02g094390.2, Solyc02g093950.2, Solyc11g069600.1, Solyc01g094940.2, Solyc01g008360.2, Solyc02g070690.1, Solyc03g117270.1, Solyc11g068640.1, Solyc02g071720.2, Solyc02g079200.1, VP2, Solyc12g013530.1, Solyc01g087720.2, Solyc11g010630.2, Solyc12g099810.1,
Solyc05g048810.2, Solyc08g065210.1, Solyc04g080000.1, Solyc12g006120.1, Solyc10g083110.1, Solyc11g033280.1, Solyc07g066350.1, Solyc01g107200.2, Solyc04g014250.2, Solyc08g062280.1, Solyc01g007190.2, Solyc11g069390.1, Solyc02g071410.2, Solyc09g009820.2, Solyc06g076890.1, Solyc02g071140.2, Solyc11g013270.1, Solyc05g005670.1, Solyc06g076850.2, Solyc01g006960.2, Solyc11g007320.1, Solyc06g068400.2, Solyc06g083270.2, Solyc09g083220.2, Solyc09g008400.2,
Solyc11g008150.1, Solyc06g075640.1, Solyc03g113000.2, Solyc10g085190.1

Targets with a motif in a conserved element (577):
ARF17, ARF2B, Cab-3C, CHS1, CIPK6, Dof22, ERF7, EXPA6, GAL83, GGPS, GH3-4, GID2, GRAS10, H2B-3, HAM, hb-1, JAZ2, kdsA, MRLK1, MSH1, nad9, pglcat8, PK5, Rab1A, RPA32a,
RPA32b, RPL8, SGT1, Solyc00g011560.1, Solyc00g013180.1, Solyc00g015770.1, Solyc00g019970.2, Solyc00g019990.1, Solyc00g023260.1, Solyc00g023270.1, Solyc00g030100.1, Solyc00g040290.1, Solyc00g056680.1, Solyc00g128870.2, Solyc00g207960.1, Solyc00g256710.1, Solyc01g005840.2, Solyc01g006100.2, Solyc01g006360.2, Solyc01g006820.2, Solyc01g007100.2, Solyc01g007360.2, Solyc01g007710.2, Solyc01g007800.2, Solyc01g007880.2,
Solyc01g008170.2, Solyc01g009030.2, Solyc01g009850.2, Solyc01g010650.2, Solyc01g010950.2, Solyc01g020140.2, Solyc01g020450.1, Solyc01g021600.2, Solyc01g044270.2, Solyc01g058490.1, Solyc01g065490.2, Solyc01g068160.2, Solyc01g068180.2, Solyc01g068260.2, Solyc01g088600.2, Solyc01g090670.2, Solyc01g090680.2, Solyc01g091930.2, Solyc01g094500.2, Solyc01g094800.2, Solyc01g096870.2, Solyc01g098100.2, Solyc01g099750.2, Solyc01g100260.2, Solyc01g100340.2,
Solyc01g102730.2, Solyc01g103640.2, Solyc01g104000.2, Solyc01g104930.1, Solyc01g105140.2, Solyc01g106200.1, Solyc01g106340.2, Solyc01g107460.2, Solyc01g107580.2, Solyc01g107870.2, Solyc01g108220.2, Solyc01g108420.2, Solyc01g108670.2, Solyc01g109080.2, Solyc01g109280.2, Solyc01g111410.2, Solyc02g014190.2, Solyc02g021350.2, Solyc02g032800.1, Solyc02g062120.2, Solyc02g063450.2, Solyc02g064660.1, Solyc02g064670.1, Solyc02g067840.2, Solyc02g068500.2,
Solyc02g069750.1, Solyc02g069790.2, Solyc02g069920.2, Solyc02g070810.2, Solyc02g072530.1, Solyc02g078120.1, Solyc02g078230.1, Solyc02g078350.2, Solyc02g078870.1, Solyc02g079270.2, Solyc02g079360.1, Solyc02g079850.2, Solyc02g081160.2, Solyc02g081530.1, Solyc02g083430.1, Solyc02g083840.1, Solyc02g083940.2, Solyc02g084590.2, Solyc02g085130.2, Solyc02g085840.2, Solyc02g085850.1, Solyc02g085860.2, Solyc02g086290.1, Solyc02g086810.1, Solyc02g087230.2,
Solyc02g087260.1, Solyc02g087850.1, Solyc02g089320.2, Solyc02g089800.2, Solyc02g089890.2, Solyc02g089970.2, Solyc02g090870.1, Solyc02g091660.2, Solyc02g092080.1, Solyc02g092090.1, Solyc02g092380.2, Solyc02g092740.1, Solyc02g092910.2, Solyc02g093380.1, Solyc03g005350.2, Solyc03g005760.1, Solyc03g006580.2, Solyc03g007070.2, Solyc03g025190.2, Solyc03g025250.2, Solyc03g025290.2, Solyc03g025940.1, Solyc03g026020.2, Solyc03g031460.1, Solyc03g032020.2,
Solyc03g032060.1, Solyc03g033520.2, Solyc03g043630.1, Solyc03g043910.2, Solyc03g045050.2, Solyc03g061540.1, Solyc03g063080.1, Solyc03g064040.1, Solyc03g082680.2, Solyc03g083210.2, Solyc03g083550.1, Solyc03g093200.2, Solyc03g095780.1, Solyc03g096650.1, Solyc03g098110.2, Solyc03g111390.2, Solyc03g113090.2, Solyc03g113190.1, Solyc03g114160.1, Solyc03g114370.2, Solyc03g115740.1, Solyc03g115980.1, Solyc03g116490.1, Solyc03g117730.2, Solyc03g117970.2,
Solyc03g118240.2, Solyc03g118270.1, Solyc03g118850.2, Solyc03g118910.1, Solyc03g119120.2, Solyc03g119590.1, Solyc03g119990.2, Solyc03g120170.1, Solyc03g121260.2, Solyc03g121370.2, Solyc03g121460.1, Solyc03g121860.1, Solyc03g121870.2, Solyc03g121960.2, Solyc03g122050.1, Solyc03g123520.2, Solyc04g005820.2, Solyc04g007130.1, Solyc04g007460.2, Solyc04g007640.2, Solyc04g007740.1, Solyc04g009520.2, Solyc04g010080.2, Solyc04g011630.1, Solyc04g011640.2,
Solyc04g012170.2, Solyc04g014210.2, Solyc04g014270.2, Solyc04g015580.2, Solyc04g026220.2, Solyc04g040110.2, Solyc04g050900.1, Solyc04g051610.2, Solyc04g054170.2, Solyc04g056320.1, Solyc04g071040.2, Solyc04g072020.2, Solyc04g072140.2, Solyc04g072910.2, Solyc04g072930.1, Solyc04g074040.2, Solyc04g074590.2, Solyc04g076890.2, Solyc04g077130.1, Solyc04g078000.2, Solyc04g078490.1, Solyc04g079570.1, Solyc04g079690.2, Solyc04g079720.2, Solyc04g080640.1,
Solyc04g082800.2, Solyc05g005590.2, Solyc05g006080.1, Solyc05g006640.2, Solyc05g007030.2, Solyc05g007150.2, Solyc05g007670.2, Solyc05g008420.2, Solyc05g008870.2, Solyc05g009150.2, Solyc05g009850.2, Solyc05g011820.1, Solyc05g012130.2, Solyc05g012210.2, Solyc05g013990.2, Solyc05g014490.1, Solyc05g023820.2, Solyc05g025570.1, Solyc05g043340.2, Solyc05g045750.1, Solyc05g045760.1, Solyc05g047520.2, Solyc05g050950.2, Solyc05g051040.2, Solyc05g052050.1,
Solyc05g052660.1, Solyc05g052850.2, Solyc05g053130.2, Solyc05g053490.2, Solyc05g054610.1, Solyc05g055300.1, Solyc05g055440.1, Solyc05g055690.1, Solyc05g056460.2, Solyc06g005040.1, Solyc06g005290.2, Solyc06g005390.1, Solyc06g005440.1, Solyc06g008700.2, Solyc06g017930.1, Solyc06g031680.2, Solyc06g048530.2, Solyc06g048950.2, Solyc06g050250.1, Solyc06g050570.1, Solyc06g050820.1, Solyc06g052080.2, Solyc06g053700.1, Solyc06g054460.1, Solyc06g062630.2,
Solyc06g062790.2, Solyc06g062930.1, Solyc06g062990.1, Solyc06g065840.2, Solyc06g066070.1, Solyc06g069360.2, Solyc06g069480.2, Solyc06g069620.1, Solyc06g071620.2, Solyc06g072240.1, Solyc06g072250.2, Solyc06g072280.2, Solyc06g075300.1, Solyc06g075310.2, Solyc06g075800.1, Solyc06g076110.1, Solyc06g076310.1, Solyc06g082270.1, Solyc06g082510.2, Solyc06g083010.1, Solyc06g084130.2, Solyc07g005440.1, Solyc07g005880.2, Solyc07g006810.2, Solyc07g007050.1,
Solyc07g007840.1, Solyc07g008530.1, Solyc07g008950.2, Solyc07g042260.2, Solyc07g042460.1, Solyc07g043040.1, Solyc07g043120.1, Solyc07g043560.2, Solyc07g045170.2, Solyc07g045440.1, Solyc07g053580.1, Solyc07g054320.2, Solyc07g054470.1, Solyc07g062450.2, Solyc07g062750.2, Solyc07g062960.1, Solyc07g063310.2, Solyc07g063500.2, Solyc07g064130.1, Solyc07g064340.2, Solyc07g065170.2, Solyc07g065470.2, Solyc07g065530.1, Solyc07g066070.2, Solyc07g066190.1,
Solyc07g066320.2, Solyc08g006520.1, Solyc08g007320.2, Solyc08g007330.2, Solyc08g007370.2, Solyc08g007860.2, Solyc08g007970.2, Solyc08g008470.1, Solyc08g013820.2, Solyc08g042030.1, Solyc08g045770.1, Solyc08g045850.2, Solyc08g061240.1, Solyc08g061350.1, Solyc08g062580.1, Solyc08g065140.1, Solyc08g065940.2, Solyc08g065950.1, Solyc08g067320.1, Solyc08g067330.1, Solyc08g067950.2, Solyc08g068820.2, Solyc08g068840.2, Solyc08g074570.1, Solyc08g074660.1,
Solyc08g075080.2, Solyc08g075380.2, Solyc08g075440.2, Solyc08g075930.2, Solyc08g076080.2, Solyc08g076730.2, Solyc08g076810.2, Solyc08g077850.1, Solyc08g078090.1, Solyc08g078150.1, Solyc08g078320.2, Solyc08g078720.2, Solyc08g078990.1, Solyc08g079520.2, Solyc08g079590.1, Solyc08g079700.1, Solyc08g080520.2, Solyc08g080690.2, Solyc08g081170.2, Solyc08g081370.1, Solyc08g082020.2, Solyc08g082880.2, Solyc09g005550.2, Solyc09g007180.2, Solyc09g007230.2,
Solyc09g007290.2, Solyc09g007330.2, Solyc09g009060.1, Solyc09g009360.1, Solyc09g009600.1, Solyc09g009770.2, Solyc09g010050.1, Solyc09g010190.2, Solyc09g010430.1, Solyc09g010520.2, Solyc09g010650.1, Solyc09g011150.1, Solyc09g011170.2, Solyc09g019970.2, Solyc09g042760.1, Solyc09g057850.1, Solyc09g059280.1, Solyc09g060020.1, Solyc09g064660.2, Solyc09g065540.2, Solyc09g075120.2, Solyc09g075280.1, Solyc09g075990.2, Solyc09g076010.2, Solyc09g082310.1,
Solyc09g082770.2, Solyc09g083240.2, Solyc09g090380.1, Solyc09g091420.2, Solyc09g092010.1, Solyc09g092070.2, Solyc09g092360.2, Solyc09g097830.2, Solyc10g005120.1, Solyc10g005490.2, Solyc10g005610.1, Solyc10g006070.2, Solyc10g006250.2, Solyc10g006410.2, Solyc10g006460.2, Solyc10g008170.2, Solyc10g008910.1, Solyc10g008950.2, Solyc10g009130.2, Solyc10g011780.1, Solyc10g018890.1, Solyc10g019040.1, Solyc10g031550.1, Solyc10g031560.1, Solyc10g037860.1,
Solyc10g044450.1, Solyc10g044740.1, Solyc10g047200.1, Solyc10g047210.1, Solyc10g047300.1, Solyc10g050540.1, Solyc10g050850.1, Solyc10g052490.1, Solyc10g052500.1, Solyc10g054560.1, Solyc10g054570.1, Solyc10g054590.1, Solyc10g055460.1, Solyc10g055700.1, Solyc10g055720.1, Solyc10g074470.1, Solyc10g074590.1, Solyc10g074650.1, Solyc10g077030.1, Solyc10g077090.1, Solyc10g077100.1, Solyc10g078280.2, Solyc10g078290.1, Solyc10g079370.1, Solyc10g079770.1,
Solyc10g079840.1, Solyc10g079850.1, Solyc10g080000.1, Solyc10g080890.1, Solyc10g081130.1, Solyc10g081540.1, Solyc10g081900.1, Solyc10g081930.1, Solyc10g081960.1, Solyc10g083880.1, Solyc10g083990.1, Solyc10g084970.1, Solyc10g085100.1, Solyc10g085410.1, Solyc10g086070.1, Solyc10g086080.1, Solyc11g005640.1, Solyc11g005700.1, Solyc11g006080.1, Solyc11g007110.1, Solyc11g007250.1, Solyc11g007590.1, Solyc11g007680.1, Solyc11g007780.1, Solyc11g007840.1,
Solyc11g007940.1, Solyc11g008000.1, Solyc11g008380.1, Solyc11g008550.1, Solyc11g008800.1, Solyc11g008820.1, Solyc11g008900.1, Solyc11g010390.1, Solyc11g010420.1, Solyc11g010430.1, Solyc11g010450.1, Solyc11g010560.1, Solyc11g010650.2, Solyc11g010780.1, Solyc11g010890.1, Solyc11g011010.1, Solyc11g012750.1, Solyc11g013190.1, Solyc11g013550.1, Solyc11g027820.1, Solyc11g032200.1, Solyc11g040030.1, Solyc11g040120.1, Solyc11g043180.1, Solyc11g062110.1,
Solyc11g065220.1, Solyc11g065260.1, Solyc11g065830.1, Solyc11g066110.1, Solyc11g066560.1, Solyc11g066660.1, Solyc11g066860.1, Solyc11g067020.1, Solyc11g068900.1, Solyc11g069230.1, Solyc11g069440.1, Solyc11g071270.1, Solyc11g071930.1, Solyc11g071950.1, Solyc11g073190.1, Solyc11g073270.1, Solyc12g005010.1, Solyc12g006010.1, Solyc12g007020.1, Solyc12g007110.1, Solyc12g007130.1, Solyc12g007170.1, Solyc12g007190.1, Solyc12g007200.1, Solyc12g008700.1,
Solyc12g008710.1, Solyc12g008780.1, Solyc12g009120.1, Solyc12g009140.1, Solyc12g009610.1, Solyc12g009820.1, Solyc12g010400.1, Solyc12g010840.1, Solyc12g010910.1, Solyc12g014030.1, Solyc12g014400.1, Solyc12g014410.1, Solyc12g015700.1, Solyc12g015710.1, Solyc12g015800.1, Solyc12g035550.1, Solyc12g037950.1, Solyc12g038990.1, Solyc12g042340.1, Solyc12g044620.1, Solyc12g044800.1, Solyc12g055810.1, Solyc12g056340.1, Solyc12g056410.1, Solyc12g056420.1,
Solyc12g056540.1, Solyc12g056830.1, Solyc12g087980.1, Solyc12g088720.1, Solyc12g089100.1, Solyc12g089210.1, Solyc12g089290.1, Solyc12g094430.1, Solyc12g094520.1, Solyc12g096210.1, Solyc12g096390.1, Solyc12g096470.1, Solyc12g096480.1, Solyc12g096500.1, Solyc12g096560.1, Solyc12g096590.1, Solyc12g096930.1, Solyc12g098400.1, Solyc12g098950.1, Solyc12g099330.1, Solyc12g099770.1, Solyc12g099890.1, TBG7, TIP, TOP6A,
TRM17/20a, ubq1-1
